A KEGG organism pathway
Organism: Antarcticirhabdus aurantiaca (Prokaryotes > Bacteria > Alphaproteobacteria > Antarcticirhabdus)
The steps and any description are KEGG's general ones. This genome's genes are matched to them by orthology.

Reaction sequence 1:
(1) D-Glucose 1-phosphate => ADP-glucose. ATP + D-Glucose 1-phosphate <=> Diphosphate + ADP-glucose (R00948, EC 2.7.7.27). Catalysed by glucose-1-phosphate adenylyltransferase: glgC (OXU80_23060).
(2) ADP-glucose => Amylose. ADP-glucose + Amylose <=> ADP + Amylose (R02421, EC 2.4.1.21). Catalysed by starch synthase: glgA (OXU80_23065).
(3) Amylose <=> Starch (R02110, EC 2.4.1.18). Catalysed by 1,4-alpha-glucan branching enzyme: glgB (OXU80_17980).
(4) Starch => Maltodextrin. Starch + n H2O <=> (n+1) Maltodextrin (R11261, EC 3.2.1.68). Catalysed by isoamylase: glgX (OXU80_27705).
(5) Maltodextrin <=> 1-alpha-D-[(1->4)-alpha-D-Glucosyl](n-1)-alpha-D-glucopyranoside (R01824, EC 5.4.99.15). Catalysed by (1->4)-alpha-D-glucan 1-alpha-D-glucosylmutase: treY (OXU80_17940).
(6) 1-alpha-D-[(1->4)-alpha-D-Glucosyl](n-1)-alpha-D-glucopyranoside => alpha,alpha-Trehalose. 1-alpha-D-[(1->4)-alpha-D-Glucosyl](n-1)-alpha-D-glucopyranoside + H2O <=> alpha,alpha-Trehalose + Maltodextrin (R11256, EC 3.2.1.141). Catalysed by maltooligosyltrehalose trehalohydrolase: treZ (OXU80_17950).

Reaction sequence 2:
(1) Starch => D-Glucose 1-phosphate. Starch + Orthophosphate <=> Amylose + D-Glucose 1-phosphate (R02111, EC 2.4.1.1). Catalysed by glycogen phosphorylase: OXU80_23055; 4-alpha-glucanotransferase: malQ (OXU80_17945); glycogen debranching enzyme: glgX (OXU80_23075).
(2) D-Glucose 1-phosphate <=> D-Glucose 6-phosphate (R08639, EC 5.4.2.2). Catalysed by phosphoglucomutase: OXU80_23070.

Further reactions:
* D-Glucose 1-phosphate => UDP-glucose. UTP + D-Glucose 1-phosphate <=> Diphosphate + UDP-glucose (R00289, EC 2.7.7.9). Catalysed by UTP--glucose-1-phosphate uridylyltransferase: galU (OXU80_10195).
* D-Glucose => D-Glucose 6-phosphate. ATP + D-Glucose <=> ADP + D-Glucose 6-phosphate (R00299, EC 2.7.1.2). Catalysed by glucokinase: OXU80_20500.
* D-Glucose 6-phosphate <=> D-Fructose 6-phosphate (R00771, EC 5.3.1.9). Catalysed by glucose-6-phosphate isomerase: pgi (OXU80_23050).
* UDP-glucose + D-Glucose 6-phosphate => alpha,alpha'-Trehalose 6-phosphate. UDP-glucose + alpha-D-Glucose 6-phosphate <=> UDP + alpha,alpha'-Trehalose 6-phosphate (R02737, EC 2.4.1.15). Catalysed by trehalose 6-phosphate synthase: OXU80_19270.
* alpha,alpha'-Trehalose 6-phosphate => alpha,alpha-Trehalose. alpha,alpha'-Trehalose 6-phosphate + H2O <=> alpha,alpha-Trehalose + Orthophosphate (R02778, EC 3.1.3.12). Catalysed by trehalose 6-phosphate phosphatase: otsB (OXU80_19275).
* alpha-Maltose 1-phosphate => Amylose. alpha-Maltose 1-phosphate + Amylose(n) <=> Orthophosphate + Amylose(n+2) (R09994, EC 2.4.99.16). Catalysed by starch synthase (maltosyl-transferring): OXU80_17990.
* Cellobiose => D-Glucose. Cellobiose + H2O <=> 2 D-Glucose (R00306, EC 3.2.1.21). Catalysed by beta-glucosidase: OXU80_21805, OXU80_26975.
* Cellodextrin => Cellobiose + D-Glucose. Cellodextrin + (n-2) H2O <=> (n-2) D-Glucose + Cellobiose (R02887, EC 3.2.1.21). Catalysed by beta-glucosidase: OXU80_21805, OXU80_26975.
* Starch <=> Dextrin + Maltose (R02112, EC 3.2.1.1). Catalysed by maltose alpha-D-glucosyltransferase / alpha-amylase: OXU80_08915, treS (OXU80_17985).
* Maltose <=> alpha,alpha-Trehalose (R01557, EC 5.4.99.16). Catalysed by maltose alpha-D-glucosyltransferase / alpha-amylase: OXU80_08915, treS.
* Maltose => D-Glucose + Amylose. Amylose + n D-Glucose <=> n Maltose (R05196, EC 2.4.1.25). Catalysed by 4-alpha-glucanotransferase: malQ.
* Maltodextrin => Maltose. Maltodextrin + H2O <=> Maltose (R11262, EC 3.2.1.1). Catalysed by maltose alpha-D-glucosyltransferase / alpha-amylase: OXU80_08915, treS.
* D-Fructose => D-Fructose 6-phosphate. ATP + D-Fructose <=> ADP + D-Fructose 6-phosphate (R00760, EC 2.7.1.4). Catalysed by fructokinase: OXU80_17085.
* Sucrose => D-Fructose + Amylose. Sucrose + Amylose <=> D-Fructose + Amylose (R01823, EC 2.4.1.4). Catalysed by amylosucrase: OXU80_23125.
* UDP-glucose => Cellulose. UDP-glucose + Cellulose <=> UDP + Cellulose (R02889, EC 2.4.1.12). Catalysed by cellulose synthase (UDP-forming): bcsA (OXU80_00645), bcsA (OXU80_17175).
* beta-D-Glucoside => D-Glucose. beta-D-Glucoside + H2O <=> D-Glucose + ROH (R03527, EC 3.2.1.21). Catalysed by beta-glucosidase: OXU80_21805, OXU80_26975.

This pathway is Starch and sucrose metabolism - Antarcticirhabdus aurantiaca.
KEGG pathway jav00500
Class: Metabolism > Carbohydrate metabolism

Modules complete in this genome:
* Trehalose biosynthesis, D-glucose-1P => trehalose (M00565)
* Glycogen degradation, glycogen => glucose-6P (M00855)
* Glycogen biosynthesis, glucose-1P => glycogen/starch (M00854)
